Organism: Neobittarella massiliensis (ex Bilen et al. 2018). Proteins placed by automatic annotation (unreviewed entries).

Member: phosphate propanoyltransferase (EC 2.3.1.222). Genes: H8K20_07005 (A0A8J6IPX3)
  propanoyl-CoA + phosphate = propanoyl phosphate + CoA [RHEA:28046]

Pathway: 1,2-propanediol degradation (polyol metabolism) in Neobittarella massiliensis (ex Bilen et al. 2018).
